Pathway: Chloroalkane and chloroalkene degradation - Burkholderia pseudomultivorans
KEGG pathway bpsl00625
Organism: Burkholderia pseudomultivorans (Prokaryotes > Bacteria > Betaproteobacteria > Burkholderia)
Projected from a reference pathway through KEGG orthologs, so not all of it need apply to this organism.
Class: Metabolism > Xenobiotics biodegradation and metabolism

Reactions
  Formaldehyde => Formate. Formaldehyde + NAD+ + H2O <=> Formate + NADH + H+ (R00604, EC 1.2.1.46). Catalysed by glutathione-independent formaldehyde dehydrogenase: WS57_02545.
  2-Chloroethanol => Chloroacetaldehyde. 2-Chloroethanol + 2 Ferricytochrome c <=> Chloroacetaldehyde + 2 Ferrocytochrome c + 2 H+ (R05285, EC 1.1.2.8). Catalysed by alcohol dehydrogenase (cytochrome c): WS57_02270.
  Chloroacetaldehyde => Chloroacetic acid. Chloroacetaldehyde + NAD+ + H2O <=> Chloroacetic acid + NADH + H+ (R05286, EC 1.2.1.3). Catalysed by aldehyde dehydrogenase (NAD+): WS57_01120, WS57_03625, WS57_16830, WS57_16975, WS57_16995, WS57_17100, WS57_17605, WS57_19035, WS57_24950, WS57_27145, WS57_30830.
  Chloroacetic acid => Glycolate. Chloroacetic acid + H2O <=> Glycolate + Hydrochloric acid (R05287, EC 3.8.1.2, 3.8.1.3). Catalysed by 2-haloacid dehalogenase: WS57_08350, WS57_24900, WS57_28805; haloacetate dehalogenase: WS57_33625.
  trans-3-Chloro-2-propene-1-ol => trans-3-Chloroallyl aldehyde. trans-3-Chloro-2-propene-1-ol + NAD+ <=> trans-3-Chloroallyl aldehyde + NADH + H+ (R05233, EC 1.1.1.1). Catalysed by S-(hydroxymethyl)glutathione dehydrogenase / alcohol dehydrogenase: WS57_17350, WS57_31800; alcohol dehydrogenase, propanol-preferring: WS57_06260, WS57_06645, WS57_24520, WS57_24845, WS57_27160.
  trans-3-Chloroallyl aldehyde => trans-3-Chloroacrylic acid. trans-3-Chloroallyl aldehyde + H2O <=> trans-3-Chloroacrylic acid + 2 H+ (R05237, EC 1.2.1.3). Catalysed by aldehyde dehydrogenase (NAD+): WS57_01120, WS57_03625, WS57_16830, WS57_16975, WS57_16995, WS57_17100, WS57_17605, WS57_19035, WS57_24950, WS57_27145, WS57_30830.
  cis-3-Chloro-2-propene-1-ol => cis-3-Chloroallyl aldehyde. cis-3-Chloro-2-propene-1-ol + NAD+ <=> cis-3-Chloroallyl aldehyde + NADH + H+ (R05234, EC 1.1.1.1). Catalysed by S-(hydroxymethyl)glutathione dehydrogenase / alcohol dehydrogenase: WS57_17350, WS57_31800; alcohol dehydrogenase, propanol-preferring: WS57_06260, WS57_06645, WS57_24520, WS57_24845, WS57_27160.
  cis-3-Chloroallyl aldehyde => cis-3-Chloroacrylic acid. cis-3-Chloroallyl aldehyde + H2O <=> cis-3-Chloroacrylic acid + 2 H+ (R05238, EC 1.2.1.3). Catalysed by aldehyde dehydrogenase (NAD+): WS57_01120, WS57_03625, WS57_16830, WS57_16975, WS57_16995, WS57_17100, WS57_17605, WS57_19035, WS57_24950, WS57_27145, WS57_30830.

Compounds on the reference map, across all species
CO2; Acetyl-CoA; Glyoxylate; Formate; Formaldehyde; Acetaldehyde; Glycolate; Oxalate; 3-Oxopropanoate; CO; Ethylene glycol; Acetylene; Dichloromethane; Ethylene; Ethylene oxide; trans-1,3-Dichloropropene; cis-1,3-Dichloropropene; trans-3-Chloro-2-propene-1-ol; cis-3-Chloro-2-propene-1-ol; trans-3-Chloroallyl aldehyde; trans-3-Chloroacrylic acid; cis-3-Chloroacrylic acid; 1,2-Dichloroethane; 2-Chloroethanol; Chloroacetaldehyde; Chloroacetic acid; Tetrachloroethene; Trichloroethene; trans-1,2-Dichloroethene; cis-1,2-Dichloroethene; Vinyl chloride; Trichloroethanol; TCE epoxide; Dichloroacetate; Trichloroacetate; Chloral; cis-3-Chloroallyl aldehyde; 1,1,1-Trichloroethane; 1,1-Dichloroethane; Chloroethane; Chloroethylene oxide; 2-Hydroxyethyl-CoM; 2-Chloro-2-hydroxyethyl-CoM

Related pathways
  Pyruvate metabolism; Glyoxylate and dicarboxylate metabolism; Methane metabolism
